RNA biosynthesis > RNA polymerase II-dependent transcription > transcription co-activation > MEDIATOR complex > middle module > component MED7
Acer truncatum, MapMan bin assignment (PLAZA 5.0)

Identifier: 15.3.4.4.2.2
Parent bin: RNA biosynthesis > RNA polymerase II-dependent transcription > transcription co-activation > MEDIATOR complex > middle module

Genes assigned to this bin (1):
- Atru.chr8.1222
